Integrin signaling - Zonotrichia leucophrys gambelii (white-crowned sparrow)
KEGG pathway zle04518
Organism: Zonotrichia leucophrys gambelii (white-crowned sparrow) (Eukaryotes > Animals > Birds > Passeriformes)
Genes are placed on KEGG's reference pathway by orthology. The organism may not use every step.
Only part of this genome's gene assignments is listed here.

## Interactions and regulation (reference wiring, genes placed by orthology)
  Key: -> activation, -| inhibition, => induced expression, =| repressed expression, --- binding, -+- dissociation, ..> indirect effect, -/- lost interaction, ... state change.
  LAMC3 group (LAMC3, LAMB4, LAMA1, LAMA2, LAMA3, LAMA5, LAMA4, LAMB1, LAMB2, LAMB3, LAMC1, LAMC2, 135453185 [LAMB2]) -> the complex of ITGB1 + ITGA3
  VCAM1 -> the complex of ITGA9 + ITGB1
  FN1 -> the complex of ITGB1 + ITGA5
  FN1 -> the complex of ITGAV + ITGB1
  COL1A2 group (COL1A2, COL1A1, COL2A1, COL4A2, COL4A1, COL4A6, COL4A5, COL4A4, COL4A3, COL6A2, COL6A3, COL6A1, COL9A1, COL9A3, COL9A2) -> the complex of ITGB1 + ITGA1
  LAMC3 group -> the complex of ITGB1 + ITGA1
  COL1A2 group -> the complex of ITGA2 + ITGB1
  LAMC3 group -> the complex of ITGA2 + ITGB1
  CHAD -> the complex of ITGA2 + ITGB1
  RELN -> the complex of ITGB1 + ITGA3
  THBS2 group (THBS2, THBS3, COMP, THBS4, THBS1) -> the complex of ITGB1 + ITGA3
  LAMC3 group -> the complex of ITGB1 + ITGA6
  SPP1 -> the complex of ITGA9 + ITGB1
  TNR/TNC/135460888 [TN] -> the complex of ITGA9 + ITGB1
  VCAM1 -> the complex of ITGB1 + ITGA4
  MADCAM1 -> the complex of ITGB1 + ITGA4
  135460476 [ICAM1] -> ITGB2
  135460476 [ICAM1] -> ITGB2
  FGA/FGB/FGG -> ITGB2
  FN1 -> the complex of ITGA8 + ITGB1
  VTN -> the complex of ITGA8 + ITGB1
  TNR/TNC/135460888 [TN] -> the complex of ITGA8 + ITGB1
  FBN1 -> the complex of ITGB1 + ITGA5
  SPP1 -> the complex of ITGB1 + ITGA5
  THBS2 group -> the complex of ITGB1 + ITGA5
  SPP1 -> the complex of ITGAV + ITGB1
  VTN -> the complex of ITGAV + ITGB1
  VTN -> the complex of ITGAV + ITGB3
  FN1 -> the complex of ITGAV + ITGB3
  VWF -> the complex of ITGAV + ITGB3
  SPP1 -> the complex of ITGAV + ITGB3
  COL1A2 group -> the complex of ITGA10 + ITGB1
  COL1A2 group -> the complex of ITGA11 + ITGB1
  LAMC3 group -> the complex of ITGB1 + 135442001 [ITGA7]
  LAMC3 group -> the complex of ITGA6 + ITGB4
  FN1 -> ITGA4
  FN1 -> the complex of ITGB1 + ITGA4
  SPP1 -> the complex of ITGB1 + ITGA4
  THBS2 group -> the complex of ITGB1 + ITGA4
  MADCAM1 -> ITGA4
  VCAM1 -> ITGA4
  135460476 [ICAM1] -> the complex of 135460554 [ITGAX] + ITGB2
  FGA/FGB/FGG -> the complex of 135460554 [ITGAX] + ITGB2
  VCAM1 -> ITGB2
  FGA/FGB/FGG -> ITGB2
  the complex of NPNT + FREM2/FREM1 + FRAS1 -> the complex of ITGA8 + ITGB1
  FN1 -> the complex of ITGA2B + ITGB3
  VWF -> the complex of ITGA2B + ITGB3
  THBS2 group -> the complex of ITGA2B + ITGB3
  FGA/FGB/FGG -> the complex of ITGA2B + ITGB3
  THBS2 group -> the complex of ITGAV + ITGB3
  VTN -> the complex of ITGAV + ITGB5
  IBSP -> the complex of ITGAV + ITGB5
  SPP1 -> the complex of ITGAV + ITGB5
  135447429 [DMP1] -> the complex of ITGAV + ITGB3
  FGA/FGB/FGG -> the complex of ITGAV + ITGB3
  TGFB1 -> the complex of ITGAV + ITGB5
  SPP1 -> ITGA4
  FN1 -> ITGB2
  VTN -> the complex of ITGA2B + ITGB3
  FN1 -> the complex of ITGB6 + ITGAV
  TNR/TNC/135460888 [TN] -> the complex of ITGB6 + ITGAV
  FN1 -> the complex of ITGB8 + ITGAV
  TGFB1 -> the complex of ITGB6 + ITGAV
  TGFB1 -> the complex of ITGB8 + ITGAV
  CHAD group (LAMC3, CHAD, COL1A2, COL1A1, COL2A1, COL4A2, COL4A1, COL4A6, COL4A5, COL4A4, COL4A3, COL6A2, COL6A3, COL6A1, COL9A1, COL9A3, COL9A2, THBS2, THBS3, COMP, THBS4, FREM2, FREM1, FBN1, FGA, FGB, FGG, LAMB4, FN1, NPNT, LAMA1, LAMA2, TNR, TNC, IBSP, LAMA3, LAMA5, LAMA4, LAMB1, LAMB2, LAMB3, LAMC1, LAMC2, RELN, SPP1, TGFB1, THBS1, VCAM1, VTN, VWF, FRAS1, MADCAM1, CDH1, 135447429 [DMP1], 135460888 [TN], 135460476 [ICAM1], 135453185 [LAMB2]) -> the complex of ITGB1 group (ITGB1, ITGB2, ITGB3, ITGB4, ITGB5, ITGB6, ITGB8) + ITGA11 group (ITGA11, ITGA6, ITGA1, ITGA2, ITGA2B, ITGA3, ITGA4, ITGA5, ITGA9, ITGAV, ITGA10, ITGA8, 135442001 [ITGA7], 135460554 [ITGAX])
  the complex of ITGB1 group + ITGA11 group -> FLNB; TLN2/TLN1; VCL; PXN; ACTN1/ACTN4; FERMT2/FERMT1; the complex of PARVB/PARVA/PARVG + LIMS1/LIMS2 + ILK; PTK2; SRC
  PXN -> ACTB/ACTG1/135452482 [ACTB_G1]
  VCL -> ACTB/ACTG1/135452482 [ACTB_G1]
  TLN2/TLN1 -> ACTB/ACTG1/135452482 [ACTB_G1]
  FLNB -> ACTB/ACTG1/135452482 [ACTB_G1]
  the complex of PARVB/PARVA/PARVG + LIMS1/LIMS2 + ILK -> ACTB/ACTG1/135452482 [ACTB_G1]; ARHGEF6
  ARHGEF6 -> RAC1/RAC2/RAC3; CDC42
  CDC42 -> ACTB/ACTG1/135452482 [ACTB_G1] (indirect effect)
  RAC1/RAC2/RAC3 -> ACTB/ACTG1/135452482 [ACTB_G1] (indirect effect)
  ACTN1/ACTN4 -> ACTB/ACTG1/135452482 [ACTB_G1]
  SRC -> PIK3R3 group (PIK3R3, PIK3R2, PIK3R1, PIK3CA, PIK3CB, PIK3CD)
  PIK3R3 group -> AKT3/AKT1/AKT2 (indirect effect)
  AKT3/AKT1/AKT2 -> MTOR (phosphorylation)
  PTK2 -> PIK3R3 group
  ILK -| GSK3B (phosphorylation)
  ILK -> AKT3/AKT1/AKT2 (phosphorylation)
  GSK3B -| CTNNB1 (phosphorylation)
  CTNNB1 -> CCND1/CCND2/CCND3 (indirect effect)
  EGF group (EGF, VEGFD, VEGFC, HGF, IGF1, PDGFA, PDGFB, PGF, PDGFC, PDGFD, VEGFA) -> EGFR group (EGFR, ERBB2, FLT1, FLT4, IGF1R, KDR, MET, PDGFRA, PDGFRB, 135447866 [FLT1])

## Genes
  PIK3CA (135451442): phosphatidylinositol-4,5-bisphosphate 3-kinase catalytic subunit alpha/beta/delta [K00922; EC 2.7.1.153]
  PIK3CB (135451673): phosphatidylinositol-4,5-bisphosphate 3-kinase catalytic subunit alpha/beta/delta [K00922; EC 2.7.1.153]
  PIK3CD (135456710): phosphatidylinositol-4,5-bisphosphate 3-kinase catalytic subunit alpha/beta/delta [K00922; EC 2.7.1.153]
  CTNNB1 (135443935): catenin beta 1 [K02105]
  PIK3R3 (135451300): phosphoinositide-3-kinase regulatory subunit alpha/beta/delta [K02649]
  PIK3R2 (135458779): phosphoinositide-3-kinase regulatory subunit alpha/beta/delta [K02649]
  PIK3R1 (135459365): phosphoinositide-3-kinase regulatory subunit alpha/beta/delta [K02649]
  GSK3B (135452449): glycogen synthase kinase-3 beta isoform X1 [K03083; EC 2.7.11.26]
  VWF (135442224): von Willebrand factor [K03900]
  FGA (135447322): fibrinogen alpha chain [K03903]
  FGB (135447323): fibrinogen beta chain [K03904]
  FGG (135447321): fibrinogen gamma chain [K03905]
  EGF (135446736): epidermal growth factor [K04357]
  PDGFA (135454389): platelet-derived growth factor subunit A [K04359]
  EGFR (135443993): epidermal growth factor receptor [K04361; EC 2.7.10.1]
  PDGFRA (135446528): platelet-derived growth factor receptor alpha [K04363; EC 2.7.10.1]
  RAC1 (135454243): Ras-related C3 botulinum toxin substrate 1 [K04392]
  CDC42 (135456664): cell division control protein 42 homolog isoform X1 [K04393]
  AKT3 (135445789): RAC serine/threonine-protein kinase [K04456; EC 2.7.11.1]
  AKT1 (135448072): RAC serine/threonine-protein kinase [K04456; EC 2.7.11.1]
  AKT2 (135460642): RAC serine/threonine-protein kinase [K04456; EC 2.7.11.1]
  CCND1 (135449047): G1/S-specific cyclin-D1 [K04503]
  THBS2 (135445707): thrombospondin 2/3/4/5 [K04659]
  THBS3 (135457894): thrombospondin 2/3/4/5 [K04659]
  COMP (135458846): thrombospondin 2/3/4/5 [K04659]
  THBS4 (135459368): thrombospondin 2/3/4/5 [K04659]
  ERBB2 (135458449): receptor tyrosine-protein kinase erbB-2 [K05083; EC 2.7.10.1]
  IGF1R (135452032): insulin-like growth factor 1 receptor [K05087; EC 2.7.10.1]
  PDGFRB (135453548): platelet-derived growth factor receptor beta [K05089; EC 2.7.10.1]
  135447866: FMS-like tyrosine kinase 1 [K05096; EC 2.7.10.1]
  FLT1 (135449609): FMS-like tyrosine kinase 1 [K05096; EC 2.7.10.1]
  FLT4 (135453674): FMS-like tyrosine kinase 4 [K05097; EC 2.7.10.1]
  KDR (135446532): kinase insert domain protein receptor [K05098; EC 2.7.10.1]
  MET (135442645): proto-oncogene tyrosine-protein kinase Met [K05099; EC 2.7.10.1]
  VEGFA (135445795): vascular endothelial growth factor A [K05448]
  VEGFD (135445588): vascular endothelial growth factor C/D [K05449]
  VEGFC (135447296): vascular endothelial growth factor C/D [K05449]
  PDGFC (135446654): platelet derived growth factor C/D [K05450]
  PDGFD (135450358): platelet derived growth factor C/D [K05450]
  IGF1 (135460307): insulin-like growth factor 1 [K05459]
  HGF (135458074): hepatocyte growth factor [K05460]
  LAMC1 (135450785): laminin, gamma 1 [K05635]
  LAMB1 (135442712): laminin, beta 1 [K05636]
  LAMA1 (135444355): laminin, alpha 1/2 [K05637]
  LAMA2 (135445509): laminin, alpha 1/2 [K05637]
  CDH1 (135452657): cadherin-1 [K05689]
  135452482: actin, cytoplasmic type 5 [K05692]
  ACTB (135454020): actin, cytoplasmic 1 [K05692]
  ACTG1 (135455341): actin, cytoplasmic 2 [K05692]
  ACTN1 (135448084): actinin alpha 1/4 [K05699]
  ACTN4 (135461113): actinin alpha 1/4 [K05699]
  VCL (135449721): vinculin [K05700]
  SRC (135456093): tyrosine-protein kinase Src [K05704; EC 2.7.10.2]
  FN1 (135450017): fibronectin 1 [K05717]
  ITGB1 (135443615): integrin beta 1 [K05719]
  PTK2 (135444691): focal adhesion kinase 1 [K05725; EC 2.7.10.2]
  ARHGEF6 (135447688): Rho guanine nucleotide exchange factor 6 [K05729]
  PXN (135454431): paxillin [K05760]
  COL1A2 (135443739): collagen type I alpha [K06236]
  COL1A1 (135458332): collagen type I alpha [K06236]
  COL4A2 (135445856): collagen type IV alpha [K06237]
  COL4A1 (135445862): collagen type IV alpha [K06237]
  COL4A6 (135447986): collagen type IV alpha [K06237]
  COL4A5 (135447987): collagen type IV alpha [K06237]
  COL4A4 (135451432): collagen type IV alpha [K06237]
  COL4A3 (135451433): collagen type IV alpha [K06237]
  COL6A2 (135450208): collagen type VI alpha [K06238]
  COL6A3 (135450303): collagen type VI alpha [K06238]
  COL6A1 (135450536): collagen type VI alpha [K06238]
  LAMA3 (135444391): laminin, alpha 3/5 [K06240]
  LAMA5 (135456335): laminin, alpha 3/5 [K06240]
  LAMA4 (135445451): laminin, alpha 4 [K06241]
  LAMB2 (135453142): laminin, beta 2 [K06243]
  135453185: laminin, beta 2 [K06243]
  LAMB3 (135457957): laminin, beta 3 [K06244]
  LAMB4 (135442713): laminin, beta 4 [K06245]
  LAMC2 (135450786): laminin, gamma 2 [K06246]
  LAMC3 (135454996): laminin, gamma 3 [K06247]
  CHAD (135455403): chondroadherin [K06248]
  RELN (135442740): reelin [K06249; EC 3.4.21.-]
  SPP1 (135447411): secreted phosphoprotein 1 [K06250]
  VTN (135455817): vitronectin [K06251]
  TNR (135451288): tenascin [K06252]
  TNC (135455054): tenascin [K06252]
  135460888: tenascin [K06252]
  IBSP (135447431): integrin binding sialoprotein [K06253]
  TLN2 (135452499): talin [K06271]
  TLN1 (135459917): talin [K06271]
  ILK (135444015): integrin-linked protein kinase [K06272; EC 2.7.11.1]
  PARVB (135442213): parvin [K06275]
  PARVA (135449138): parvin [K06275]
  PARVG (135456807): parvin [K06275]
  135460554: integrin alpha X [K06462]
  ITGB2 (135450544): integrin beta 2 [K06464]
  ITGA2B (135458426): integrin alpha 2B [K06476]
  ITGA1 (135459864): integrin alpha 1 [K06480]
  ITGA2 (135459994): integrin alpha 2 [K06481]
  ITGA3 (135458438): integrin alpha 3 [K06482]
  ITGA4 (135450336): integrin alpha 4 [K06483]
  ITGA5 (135459063): integrin alpha 5 [K06484]
  ITGA6 (135450156): integrin alpha 6 [K06485]
  ITGAV (135450070): integrin alpha V [K06487]
  135460476: intercellular adhesion molecule 1 [K06490]
  ITGB3 (135458623): integrin beta 3 [K06493]
  ITGB4 (135455277): integrin beta 4 [K06525]
  VCAM1 (135450787): vascular cell adhesion molecule 1 [K06527]
  135442001: integrin alpha 7 [K06583]
  ITGA8 (135443699): integrin alpha 8 [K06584]
  ITGA9 (135444017): integrin alpha 9 [K06585]
  ITGA10 (135457861): integrin alpha 10 [K06586]
  ITGA11 (135452198): integrin alpha 11 [K06587]
  ITGB5 (135450560): integrin beta 5 [K06588]
  ITGB6 (135450128): integrin beta 6 [K06589]
  ITGB8 (135443794): integrin beta 8 [K06591]
  MADCAM1 (135458874): mucosal vascular addressin cell adhesion molecule 1 [K06779]
  NPNT (135446717): nephronectin [K06824]
  FBN1 (135452043): fibrillin 1 [K06825]
  MTOR (135456547): serine/threonine-protein kinase mTOR [K07203; EC 2.7.11.1]
  RAC2 (135457538): Ras-related C3 botulinum toxin substrate 2 [K07860]
  RAC3 (135455357): Ras-related C3 botulinum toxin substrate 3 [K07861]
  COL9A1 (135446324): collagen type IX alpha [K08131]
  COL9A3 (135456165): collagen type IX alpha [K08131]
  COL9A2 (135457089): collagen type IX alpha [K08131]
  CCND2 (135441402): G1/S-specific cyclin-D2 [K10151]
  CCND3 (135458002): G1/S-specific cyclin-D3 [K10152]
  TGFB1 (135441732): transforming growth factor beta-1 [K13375]
  THBS1 (135448474): thrombospondin 1 [K16857]
  PGF (135448986): placenta growth factor [K16859]
  FERMT1 (135446179): fermitin family homolog 1 isoform X1 [K17082]
  FERMT2 (135449228): kindlin 2 [K17083]
  PDGFB (135442509): platelet-derived growth factor subunit B [K17386]
  COL2A1 (135459068): collagen type II alpha [K19719]
  135447429: dentin matrix acidic phosphoprotein 1 [K23328]
  LIMS1 (135446236): LIM and senescent cell antigen-like-containing domain protein 1/2 [K23354]
  LIMS2 (135451479): LIM and senescent cell antigen-like-containing domain protein 1/2 [K23354]
  FRAS1 (135447029): extracelluar matrix protein FRAS1 [K23379]
  FREM2 (135449117): FRAS1-related extracelluar matrix protein 1/2 [K23380]
  FREM1 (135459916): FRAS1-related extracelluar matrix protein 1/2 [K23380]
  FLNB (135453063): filamin-B [K27392]
